Organism: Vibrio agarilyticus. Proteins placed by automatic annotation (unreviewed entries).

Sub-pathway: L-asparagine from L-aspartate (ammonia route)
Step 1 of 1: aspartate--ammonia ligase (EC 6.3.1.1). Genes: asnA (HGP28_10945, A0A7X8TRF4)
  L-aspartate + NH4(+) + ATP = L-asparagine + AMP + diphosphate + H(+) [RHEA:11372]

Pathway: L-asparagine biosynthesis (amino-acid biosynthesis) in Vibrio agarilyticus.
